GMP biosynthesis in Natronobacterium gregoryi SP2

Class: Purine metabolism. Proteins placed by automatic annotation (unreviewed entries).

Sub-pathway: GMP from XMP (L-Gln route)
Step 1 of 1: GMP synthase (glutamine-hydrolyzing) (EC 6.3.5.2). Genes: guaAB (Natgr_1007, L0AEA9), guaAA (Natgr_0737, L0AEW6)
  XMP + L-glutamine + ATP + H2O = GMP + L-glutamate + AMP + diphosphate + 2 H(+) [RHEA:11680]
